# Riboflavin metabolism - Iamia sp. SCSIO 61187
KEGG pathway iam00740
Organism: Iamia sp. SCSIO 61187 (Prokaryotes > Bacteria > Actinomycetota > Iamia)
Derived from the reference map by orthology, which does not show that the pathway is active here.
Class: Metabolism > Metabolism of cofactors and vitamins

Riboflavin biosynthesis, plants and bacteria, GTP => riboflavin/FMN/FAD (module M00125, partly present):
1) GTP => 2,5-Diamino-6-(5-phospho-D-ribosylamino)pyrimidin-4(3H)-one. GTP + 4 H2O <=> Formate + 2,5-Diamino-6-(5-phospho-D-ribosylamino)pyrimidin-4(3H)-one + 2 Orthophosphate (R00425, EC 3.5.4.25). Catalysed by 3,4-dihydroxy 2-butanone 4-phosphate synthase / GTP cyclohydrolase II: HC251_11930.
2) 2,5-Diamino-6-(5-phospho-D-ribosylamino)pyrimidin-4(3H)-one => 5-Amino-6-(5'-phosphoribosylamino)uracil. 2,5-Diamino-6-(5-phospho-D-ribosylamino)pyrimidin-4(3H)-one + H2O <=> 5-Amino-6-(5'-phosphoribosylamino)uracil + Ammonia (R03459, EC 3.5.4.26). Catalysed by diaminohydroxyphosphoribosylaminopyrimidine deaminase / 5-amino-6-(5-phosphoribosylamino)uracil reductase: ribD (HC251_11940).
3) 5-Amino-6-(5'-phosphoribosylamino)uracil => 5-Amino-6-(5'-phospho-D-ribitylamino)uracil. 5-Amino-6-(5'-phospho-D-ribitylamino)uracil + NADP+ <=> 5-Amino-6-(5'-phosphoribosylamino)uracil + NADPH + H+ (R03458, EC 1.1.1.193). Catalysed by diaminohydroxyphosphoribosylaminopyrimidine deaminase / 5-amino-6-(5-phosphoribosylamino)uracil reductase: ribD.
4) 5-Amino-6-(5'-phospho-D-ribitylamino)uracil => 5-Amino-6-(1-D-ribitylamino)uracil. Reaction R07280. No gene is listed for this step.
5) New starting compound: D-Ribulose 5-phosphate => L-3,4-Dihydroxybutan-2-one 4-phosphate. D-Ribulose 5-phosphate <=> L-3,4-Dihydroxybutan-2-one 4-phosphate + Formate (R07281, EC 4.1.99.12). Catalysed by 3,4-dihydroxy 2-butanone 4-phosphate synthase / GTP cyclohydrolase II: HC251_11930.
6) 5-Amino-6-(1-D-ribitylamino)uracil + L-3,4-Dihydroxybutan-2-one 4-phosphate => 6,7-Dimethyl-8-(D-ribityl)lumazine. 5-Amino-6-(1-D-ribitylamino)uracil + L-3,4-Dihydroxybutan-2-one 4-phosphate <=> 6,7-Dimethyl-8-(D-ribityl)lumazine + 2 H2O + Orthophosphate (R04457, EC 2.5.1.78). Catalysed by 6,7-dimethyl-8-ribityllumazine synthase: HC251_11925.
7) 6,7-Dimethyl-8-(D-ribityl)lumazine => Riboflavin. 2 6,7-Dimethyl-8-(D-ribityl)lumazine <=> Riboflavin + 5-Amino-6-(1-D-ribitylamino)uracil (R00066, EC 2.5.1.9). Catalysed by riboflavin synthase: HC251_11935.
8) Riboflavin => FMN. ATP + Riboflavin <=> ADP + FMN (R00549, EC 2.7.1.26). Catalysed by riboflavin kinase / FMN adenylyltransferase: HC251_13280.
9) FMN => FAD. ATP + FMN <=> Diphosphate + FAD (R00161, EC 2.7.7.2). Catalysed by riboflavin kinase / FMN adenylyltransferase: HC251_13280.
